Proteasomal Pup-dependent pathway in Actinomadura bangladeshensis

Class: Protein degradation. Proteins placed by automatic annotation (unreviewed entries).

Other members. Genes: pafA (E1284_20695, A0A4R4NU44), pup (E1284_20680, A0A4R4NUZ7), prcB (E1284_20685, A0A4R4NYG9), prcA (E1284_20690, A0A4R4NYI7), prcB (E1284_12715, A0A4R4P330)
